EMBL GEMs Pseudarcicella hirudinis E92 LMG 26720 CCM 7988: genome-scale metabolic model of Pseudarcicella hirudinis E92 LMG 26720 CCM 7988
Built automatically with CarveMe from the RefSeq genome (Machado et al. 2018, PMID 30192979).

The model has 1596 reactions, 1172 metabolites and 732 genes. Metabolites by compartment: cytosol 842, periplasm 175, extracellular space 155.
The model file names no subsystems; reactions are grouped by the subsystem or pathway that their identifiers have in BiGG, VMH, KEGG or MetaCyc, so a group may be only a fragment of its pathway.

Subsystems (reactions, genes):
- Exchange and demand reactions: 155, 0
- Cell Envelope Biosynthesis: 121, 49
- Cofactor and Prosthetic Group Biosynthesis: 117, 105
- Transport, Inner Membrane: 97, 35
- Nucleotide Salvage Pathway: 96, 54
- Alternate Carbon Metabolism: 83, 77
- Glycerophospholipid metabolism: 82, 11
- Lipopolysaccharide Biosynthesis / Recycling: 72, 29
- Transport, Outer Membrane Porin: 71, 4
- Transport: 49, 27
- Membrane Lipid Metabolism: 38, 24
- Transport, extracellular: 37, 19
- Murein Recycling: 26, 14
- Arginine and proline metabolism: 24, 24
- Purine and Pyrimidine Biosynthesis: 23, 21
- Glycolysis / Gluconeogenesis: 22, 28
- Inorganic Ion Transport and Metabolism: 21, 9
- Methionine Metabolism: 20, 15
- Tyrosine, Tryptophan, and Phenylalanine Metabolism: 20, 23
- Transport, Outer Membrane: 19, 8
- Reactions with no subsystem: 19, 14
- Valine, leucine, and isoleucine metabolism: 18, 16
- Lysine metabolism: 16, 9
- Cysteine Metabolism: 14, 20
- Histidine metabolism: 14, 12
- Murein Biosynthesis: 13, 8
- Amino acids and related molecules: 13, 8
- Oxidative Phosphorylation: 13, 14
- Threonine and Lysine Metabolism: 12, 15
- Pentose phosphate pathway: 12, 16
- Citric Acid Cycle: 11, 13
- Folate Metabolism: 11, 9
- Nitrogen metabolism: 10, 7
- Glycine and Serine Metabolism: 10, 12
- 4 hydroxyphenylacetate catabolism: 8, 3
- Lipids: 7, 7
- Alanine and Aspartate Metabolism: 7, 11
- Tyrosine metabolism: 6, 4
- Amino Acid Metabolism: 6, 5
- Carbohydrates and related molecules: 6, 5
- Glutamate metabolism: 6, 9
- NAD Metabolism: 6, 4
- Pyruvate metabolism: 5, 5
- Methylglyoxal Metabolism: 5, 5
- Valine, leucine and isoleucine degradation: 5, 3
- Central Metabolism: 5, 7
- Anaplerotic Reactions: 5, 6
- Galactose metabolism: 4, 3
- Nucleotide Metabolism: 4, 4
- Sulfur metabolism: 4, 4
- Starch and sucrose metabolism: 4, 4
- Fatty Acid Metabolism: 4, 1
- Xylan Metabolism: 4, 3
- Aromatic Acid Breakdown: 3, 2
- Fatty Acid Degradation: 3, 3
- Riboflavin metabolism: 3, 3
- Vitamins and Cofactor Biosynthesis: 3, 3
- Propanoate metabolism: 3, 5
- Butanoate metabolism: 3, 3
- Nucleotides and nucleic acids: 3, 4
- Lysine biosynthesis: 3, 2
- TCA cycle: 3, 5
- Pyrimidine metabolism: 3, 2
- Glucan Metabolism: 3, 1
- Glycine, serine, alanine, and threonine metabolism: 3, 2
- Fatty acid synthesis: 3, 2
- Mannan Metabolism: 3, 1
- Nucleotides: 2, 3
- Glycerolipid metabolism: 2, 4
- Redox Metabolism: 2, 4
- Membrane bioenergetics: 2, 1
- Other Amino Acid Metabolism: 2, 2
- Folate biosynthesis: 2, 2
- Terpenoid backbone biosynthesis: 2, 1
- Polyprenyl Metabolism: 2, 1
- Energy Metabolism: 2, 2
- Glyoxylate and dicarboxylate metabolism: 2, 3
- Respiratory chain: 2, 2
- Biomass and maintenance functions: 2, 3
- Gluconeogenesis: 2, 2
- Respiration: 2, 2
- Fructose and mannose metabolism: 2, 1
- Glycogen and sucrose metabolism: 2, 1
- Ubiquinone and other terpenoid-quinone biosynthesis: 1, 1
- Urea cycle and metabolism of amino groups: 1, 1
- Aromatic Compounds Degradation, B Ketoadipate pathway: 1, 0
- Coenzymes and prosthetic groups: 1, 1
- IMP Biosynthesis: 1, 2
- Starch metabolism: 1, 1
- Phenylalanine, tyrosine and tryptophan biosynthesis: 1, 2
- Urea cycle/amino group metabolism: 1, 1
- Transport, ABC system: 1, 0
- Alternate Carbon and Nitrogen source, Amines and Polyamines Metabolism: 1, 1
- Purine metabolism: 1, 1
- UTP/CTP de novo Synthesis: 1, 1
- Tetrahydrobiopterin: 1, 1
- Pyrimidine catabolism: 1, 1
- Cellulose Metabolism: 1, 1
- Fatty acid activation: 1, 2
- Methane metabolism: 1, 2
- Photosynthesis: 1, 0
- Glycine, serine and threonine metabolism: 1, 0
- One carbon pool by folate: 1, 2
- Membrane Metabolism: 1, 0
- Glyoxylate Metabolism: 1, 1
- Glycogen Metabolism: 1, 1
- Fatty acid elongation: 1, 2
- Laminarine Metabolism: 1, 1
- 1 2 Propanediol Catabolism: 1, 1
- Inositol Metabolism: 1, 2
- Other: 1, 0
- Nitrite metabolism: 1, 1
- Arabinogalactan biosynthesis: 1, 1
- Glutathione metabolism: 1, 1
- Aromatic Compound degradation: 1, 0
- Homogentisate Pathway: 1, 1
- Vitamin B6 metabolism: 1, 1
- Pyridoxine Metabolism: 1, 1
- Raffinose Metabolism: 1, 1
- Alternate Carbon source: 1, 0
- Secondary transporters: 1, 1
- Oxidoreduction of electron transfer metabolites: 1, 0
- Cofactor and Prosthetic Group Metabolism: 1, 6
- Tryptophan metabolism: 1, 1
- UREA CYCLE: 1, 7

Biomass reaction Biomass reaction: 0.000215957 10-Formyltetrahydrofolate + 0.497466 L-Alanine + 0.000215957 S-Adenosyl-L-methionine + 0.286451 L-Arginine + 0.233442 L-Asparagine + 0.233442 L-Aspartate + 52.4155 ATP + 0.00504062 Calcium + 0.00504062 Chloride + 0.000557809 Coenzyme A + 9.68419e-05 Co2+ + 0.129292 CTP + 0.000686609 Cu2+ + 0.0886878 L-Cysteine + 0.0253397 DATP + 0.0261638 DCTP + 0.0261638 DGTP + 0.0253397 DTTP + 0.000215957 Flavin adenine dinucleotide oxidized + 0.00650293 Fe2+ + 0.00756142 Fe3+ + 0.254849 L-Glutamine + 0.254849 L-Glutamate + 0.59329 Glycine + 0.208303 GTP + 47.0666 H2O + 0.0917461 L-Histidine + 0.281354 L-Isoleucine + 0.189029 Potassium + 0.436303 L-Leucine + 0.332324 L-Lysine + 0.148832 L-Methionine + 0.00840103 Magnesium + 0.000215957 5,10-Methylenetetrahydrofolate + 0.000669178 Mn2+ + 9.68419e-05 Menaquinol 8 + 0.00177318 Nicotinamide adenine dinucleotide + 0.000432883 Nicotinamide adenine dinucleotide phosphate + 0.179414 L-Phenylalanine + 0.214074 L-Proline + 0.000215957 Pyridoxal 5'-phosphate + 0.000215957 Riboflavin + 0.208977 L-Serine + 0.004201 Sulfate + 0.000215957 5,6,7,8-Tetrahydrofolate + 0.000215957 Thiamine diphosphate + 0.245675 L-Threonine + 0.0550478 L-Tryptophan + 0.133541 L-Tyrosine + 0.0968419 Undecaprenyl-diphospho-N-acetylmuramoyl-(N-acetylglucosamine)-L-ala-D-glu-meso-2,6-diaminopimeloyl-D-ala-D-ala + 0.139553 UTP + 0.409798 L-Valine + 0.000330231 Zinc => 52.2462 ADP + 52.2462 H+ + 52.242 Phosphate + 0.749462 Diphosphate